Organism: Tarenaya hassleriana
Source: MapMan bin assignment (PLAZA 5.0)

Genes assigned to this bin (1):
- THA.LOC104822997

MapMan bin: Carbohydrate metabolism > sucrose metabolism > biosynthesis > cytosolic phosphoglucomutase
Identifier: 3.1.2.5
Parent bin: Carbohydrate metabolism > sucrose metabolism > biosynthesis
